MapMan bin: Protein translocation > mitochondrion > outer mitochondrion membrane TOM translocation system > component Tom5
Species: Aegilops tauschii
Database: MapMan bin assignment (PLAZA 5.0)
Identifier: 23.2.1.1
Parent bin: Protein translocation > mitochondrion > outer mitochondrion membrane TOM translocation system

Genes assigned to this bin (1):
- AET4Gv20158000
